Organism: Thiomonas delicata. Proteins placed by automatic annotation (unreviewed entries).

Member: acyl phosphate:glycerol-3-phosphate acyltransferase (EC 2.3.1.275). Genes: plsY (THIARS_61025, A0A238D536)
  an acyl phosphate + sn-glycerol 3-phosphate = a 1-acyl-sn-glycero-3-phosphate + phosphate [RHEA:34075]
Member: phosphate acyltransferase (EC 2.3.1.274). Genes: plsX (THIARS_70259, A0A238D5Z3)
  a fatty acyl-[ACP] + phosphate = an acyl phosphate + holo-[ACP] [RHEA:42292]

Pathway: phospholipid metabolism (lipid metabolism) in Thiomonas delicata.
